Organism: Populus trichocarpa. PlantSEED functional roles with their genes and reactions; genes were assigned by protein similarity to curated Arabidopsis enzymes.

ATP synthase alpha chain (EC 3.6.3.14)
  genes: Potri.007G062242
  ADP [inside] + Phosphate [inside] + 4 H+ [outside] <=> H2O [inside] + ATP [inside] + 3 H+ [inside]
ATP synthase beta chain (EC 3.6.3.14)
  genes: Potri.008G126600, Potri.010G116600
  ADP [inside] + Phosphate [inside] + 4 H+ [outside] <=> H2O [inside] + ATP [inside] + 3 H+ [inside]
ATP synthase delta' chain (EC 3.6.3.14)
  genes: Potri.014G053000
  ADP [inside] + Phosphate [inside] + 4 H+ [outside] <=> H2O [inside] + ATP [inside] + 3 H+ [inside]
ATP synthase epsilon chain (EC 3.6.3.14)
  genes: Potri.008G008900, Potri.010G250000
  ADP [inside] + Phosphate [inside] + 4 H+ [outside] <=> H2O [inside] + ATP [inside] + 3 H+ [inside]
ATP synthase gamma chain (EC 3.6.3.14)
  genes: Potri.012G066100, Potri.015G057700
  ADP [inside] + Phosphate [inside] + 4 H+ [outside] <=> H2O [inside] + ATP [inside] + 3 H+ [inside]

PlantSEED subsystem: F0F1-type ATP synthase (mitochondrial).
Class: Energy; Nucleic acids